# Aminobenzoate degradation - Tunicatimonas pelagia
KEGG pathway tpel00627
Organism: Tunicatimonas pelagia (Prokaryotes > Bacteria > Bacteroidota > Tunicatimonas)
The steps and any description are KEGG's general ones. This genome's genes are matched to them by orthology.
Class: Metabolism > Xenobiotics biodegradation and metabolism

Reactions:
- Benzoyl phosphate => Benzoate. Benzoyl phosphate + H2O <=> Benzoate + Orthophosphate (R01421, EC 3.6.1.7). Catalysed by acylphosphatase: P0M28_13720.
- Benzonitrile => Benzoate. Benzonitrile + 2 H2O <=> Benzoate + Ammonia (R05591, EC 3.5.5.1). Catalysed by nitrilase: P0M28_12700.
- Benzamide => Benzoate. Benzamide + H2O <=> Benzoate + Ammonia (R05590, EC 3.5.1.4). Catalysed by amidase: P0M28_20120, P0M28_21975.
